MapMan bin: Chromatin organisation > post-translational histone modification
Species: Cenchrus purpureus
Database: MapMan bin assignment (PLAZA 5.0)
Identifier: 12.3
Parent bin: Chromatin organisation
Child terms with annotated genes: Chromatin organisation > post-translational histone modification > histone acetylation (41); Chromatin organisation > post-translational histone modification > histone deacetylation (56); Chromatin organisation > post-translational histone modification > histone lysine methylation (189); Chromatin organisation > post-translational histone modification > histone arginine methylation (10); Chromatin organisation > post-translational histone modification > histone phosphorylation (26); Chromatin organisation > post-translational histone modification > PRC1 bifunctional histone ubiquitination and methylation reader complex (68)

Chromatin organisation > post-translational histone modification > histone acetylation (41):
- GWHGAORA002427
- GWHGAORA003717
- GWHGAORA003737
- GWHGAORA004092
- GWHGAORA005968
- GWHGAORA006087
- GWHGAORA006260
- GWHGAORA006481
- GWHGAORA007891
- GWHGAORA008599
- GWHGAORA010168
- GWHGAORA015253
- GWHGAORA016237
- GWHGAORA019625
- GWHGAORA024964
- GWHGAORA025900
- GWHGAORA025936
- GWHGAORA026197
- GWHGAORA028892
- GWHGAORA030541
- GWHGAORA032610
- GWHGAORA038524
- GWHGAORA038675
- GWHGAORA039059
- GWHGAORA043747
- GWHGAORA045380
- GWHGAORA045850
- GWHGAORA046771
- GWHGAORA047880
- GWHGAORA049337
- GWHGAORA049640
- GWHGAORA049766
- GWHGAORA049782
- GWHGAORA050925
- GWHGAORA054120
- GWHGAORA054415
- GWHGAORA056713
- GWHGAORA057640
- GWHGAORA057668
- GWHGAORA058277
- GWHGAORA060393

Chromatin organisation > post-translational histone modification > histone deacetylation (56):
- GWHGAORA058907
- GWHGAORA017767
- GWHGAORA015862
- GWHGAORA040348
- GWHGAORA049473
- GWHGAORA058847
- GWHGAORA039098
- GWHGAORA038078
- GWHGAORA016993
- GWHGAORA041026
- GWHGAORA029770
- GWHGAORA061569
- GWHGAORA005275
- GWHGAORA056812
- GWHGAORA026473
- GWHGAORA029749
- GWHGAORA014100
- GWHGAORA017032
- GWHGAORA004129
- GWHGAORA015294
- GWHGAORA041702
- GWHGAORA004457
- GWHGAORA040400
- GWHGAORA023109
- GWHGAORA003132
- GWHGAORA040338
- GWHGAORA037446
- GWHGAORA045902
- GWHGAORA029752
- GWHGAORA052793
- GWHGAORA032578
- GWHGAORA049474
- GWHGAORA029510
- GWHGAORA035128
- GWHGAORA029659
- GWHGAORA041036
- GWHGAORA002454
- GWHGAORA015055
- GWHGAORA023417
- GWHGAORA056850
- GWHGAORA039095
- GWHGAORA064269
- GWHGAORA058893
- GWHGAORA004125
- GWHGAORA056995
- GWHGAORA062288
- GWHGAORA015905
- GWHGAORA015834
- GWHGAORA002541
- GWHGAORA043777
- GWHGAORA040383
- GWHGAORA039544
- GWHGAORA045901
- GWHGAORA033282
- GWHGAORA058094
- GWHGAORA005229

Chromatin organisation > post-translational histone modification > histone lysine methylation (189):
GWHGAORA001410, GWHGAORA002016, GWHGAORA002461, GWHGAORA002525, GWHGAORA002570, GWHGAORA004100, GWHGAORA004427, GWHGAORA004571, GWHGAORA004992, GWHGAORA005514, GWHGAORA006089, GWHGAORA006112, GWHGAORA006544, GWHGAORA006565, GWHGAORA006668, GWHGAORA008219, GWHGAORA008373, GWHGAORA008540, GWHGAORA008544, GWHGAORA008627, GWHGAORA008650, GWHGAORA009808, GWHGAORA010045, GWHGAORA010253, GWHGAORA010623,
GWHGAORA011518, GWHGAORA011944, GWHGAORA011952, GWHGAORA012402, GWHGAORA012449, GWHGAORA012617, GWHGAORA012644, GWHGAORA012709, GWHGAORA012731, GWHGAORA012857, GWHGAORA012918, GWHGAORA013204, GWHGAORA013242, GWHGAORA013276, GWHGAORA013324, GWHGAORA013578, GWHGAORA014579, GWHGAORA014860, GWHGAORA015065, GWHGAORA015329, GWHGAORA015369, GWHGAORA016353, GWHGAORA016584, GWHGAORA017218, GWHGAORA017979,
GWHGAORA018785, GWHGAORA018808, GWHGAORA018810, GWHGAORA018946, GWHGAORA018971, GWHGAORA019330, GWHGAORA019480, GWHGAORA019655, GWHGAORA021249, GWHGAORA021276, GWHGAORA021850, GWHGAORA023016, GWHGAORA023042, GWHGAORA023998, GWHGAORA024407, GWHGAORA024408, GWHGAORA024409, GWHGAORA024477, GWHGAORA024509, GWHGAORA024895, GWHGAORA024916, GWHGAORA024980, GWHGAORA025322, GWHGAORA025886, GWHGAORA026257,
GWHGAORA026363, GWHGAORA026671, GWHGAORA027303, GWHGAORA027529, GWHGAORA027756, GWHGAORA028153, GWHGAORA028522, GWHGAORA028725, GWHGAORA029803, GWHGAORA029985, GWHGAORA031435, GWHGAORA032222, GWHGAORA032556, GWHGAORA032667, GWHGAORA032671, GWHGAORA032672, GWHGAORA032719, GWHGAORA033688, GWHGAORA033728, GWHGAORA034117, GWHGAORA034188, GWHGAORA034695, GWHGAORA035267, GWHGAORA035722, GWHGAORA035728,
GWHGAORA035741, GWHGAORA036000, GWHGAORA036110, GWHGAORA036132, GWHGAORA036255, GWHGAORA036329, GWHGAORA036539, GWHGAORA036890, GWHGAORA036900, GWHGAORA037360, GWHGAORA037472, GWHGAORA037520, GWHGAORA039067, GWHGAORA039366, GWHGAORA039426, GWHGAORA039492, GWHGAORA040451, GWHGAORA040780, GWHGAORA040811, GWHGAORA041200, GWHGAORA041238, GWHGAORA042519, GWHGAORA042936, GWHGAORA043617, GWHGAORA043665,
GWHGAORA043802, GWHGAORA044973, GWHGAORA045884, GWHGAORA045887, GWHGAORA046359, GWHGAORA046486, GWHGAORA046811, GWHGAORA046815, GWHGAORA047620, GWHGAORA048101, GWHGAORA049104, GWHGAORA049117, GWHGAORA049265, GWHGAORA049763, GWHGAORA050900, GWHGAORA051115, GWHGAORA051295, GWHGAORA051641, GWHGAORA051653, GWHGAORA051671, GWHGAORA051832, GWHGAORA052664, GWHGAORA053479, GWHGAORA053490, GWHGAORA053772,
GWHGAORA054467, GWHGAORA054500, GWHGAORA054513, GWHGAORA055002, GWHGAORA055723, GWHGAORA055768, GWHGAORA055934, GWHGAORA056177, GWHGAORA056659, GWHGAORA057488, GWHGAORA057842, GWHGAORA057940, GWHGAORA057965, GWHGAORA058105, GWHGAORA058350, GWHGAORA059407, GWHGAORA059783, GWHGAORA059784, GWHGAORA059785, GWHGAORA059845, GWHGAORA059878, GWHGAORA060337, GWHGAORA060357, GWHGAORA060404, GWHGAORA060427,
GWHGAORA060794, GWHGAORA061196, GWHGAORA061342, GWHGAORA061634, GWHGAORA061659, GWHGAORA062630, GWHGAORA063237, GWHGAORA064356, GWHGAORA064543, GWHGAORA064552, GWHGAORA064647, GWHGAORA064709, GWHGAORA065155, GWHGAORA065406

Chromatin organisation > post-translational histone modification > histone arginine methylation (10):
GWHGAORA005956, GWHGAORA007673, GWHGAORA008383, GWHGAORA033824, GWHGAORA033853, GWHGAORA041111, GWHGAORA048017, GWHGAORA048156, GWHGAORA049917, GWHGAORA063836

Chromatin organisation > post-translational histone modification > histone phosphorylation (26):
GWHGAORA004175, GWHGAORA006165, GWHGAORA006321, GWHGAORA010060, GWHGAORA010204, GWHGAORA019742, GWHGAORA019919, GWHGAORA019920, GWHGAORA019972, GWHGAORA031428, GWHGAORA031623, GWHGAORA033944, GWHGAORA033991, GWHGAORA034412, GWHGAORA040941, GWHGAORA040999, GWHGAORA044776, GWHGAORA044981, GWHGAORA046799, GWHGAORA049571, GWHGAORA049710, GWHGAORA050599, GWHGAORA050620, GWHGAORA050816, GWHGAORA063922,
GWHGAORA065036

Chromatin organisation > post-translational histone modification > PRC1 bifunctional histone ubiquitination and methylation reader complex (68):
- GWHGAORA002725
- GWHGAORA046883
- GWHGAORA031297
- GWHGAORA006636
- GWHGAORA037977
- GWHGAORA018648
- GWHGAORA034813
- GWHGAORA002177
- GWHGAORA064028
- GWHGAORA018908
- GWHGAORA049524
- GWHGAORA064644
- GWHGAORA037666
- GWHGAORA059472
- GWHGAORA009579
- GWHGAORA008225
- GWHGAORA017749
- GWHGAORA019585
- GWHGAORA003011
- GWHGAORA009513
- GWHGAORA009127
- GWHGAORA036394
- GWHGAORA045725
- GWHGAORA037693
- GWHGAORA005099
- GWHGAORA020044
- GWHGAORA014482
- GWHGAORA061789
- GWHGAORA002726
- GWHGAORA050978
- GWHGAORA003430
- GWHGAORA004347
- GWHGAORA040025
- GWHGAORA009483
- GWHGAORA009577
- GWHGAORA049144
- GWHGAORA023334
- GWHGAORA033683
- GWHGAORA041252
- GWHGAORA022837
- GWHGAORA051977
- GWHGAORA024061
- GWHGAORA009576
- GWHGAORA030673
- GWHGAORA046920
- GWHGAORA042542
- GWHGAORA033717
- GWHGAORA011514
- GWHGAORA046886
- GWHGAORA050385
- GWHGAORA045141
- GWHGAORA039980
- GWHGAORA047143
- GWHGAORA009465
- GWHGAORA000836
- GWHGAORA051707
- GWHGAORA039301
- GWHGAORA005919
- GWHGAORA049968
- GWHGAORA050552
- GWHGAORA042531
- GWHGAORA020298
- GWHGAORA005133
- GWHGAORA033628
- GWHGAORA046911
- GWHGAORA020255
- GWHGAORA009575
- GWHGAORA041296
